L-lysine biosynthesis via AAA pathway in Flavobacterium flevense

Class: Amino-acid biosynthesis. Proteins placed by automatic annotation (unreviewed entries).

Sub-pathway: L-lysine from L-alpha-aminoadipate (fungal route)
Step 3 of 3: saccharopine dehydrogenase (NAD(+), L-lysine-forming) (EC 1.5.1.7). Genes: FFL01_16700 (A0A4Y4AV78)
  L-saccharopine + NAD(+) + H2O = L-lysine + 2-oxoglutarate + NADH + H(+) [RHEA:12440]
